# Sulfur relay system - Trichoderma asperellum
KEGG pathway tasp04122
Organism: Trichoderma asperellum (Eukaryotes > Fungi > Ascomycetes > Sordariomycetes)
The steps and any description are KEGG's general ones. This genome's genes are matched to them by orthology.
Class: Genetic Information Processing > Folding, sorting and degradation

Interactions and regulation (reference wiring, genes placed by orthology):
  TrAFT101_003544 activates TrAFT101_005311.
  TrAFT101_005311 activates TrAFT101_007890.
  NCS6 activates TrAFT101_011157.
  TrAFT101_003544 activates TrAFT101_007890.
  URM1 activates TrAFT101_007890 and TrAFT101_000758.
  TrAFT101_009941 binds TrAFT101_007890 and TrAFT101_007141.

Genes:
  TrAFT101_005311 (36612662): thiosulfate/3-mercaptopyruvate sulfurtransferase [K01011; EC 2.8.1.1, 2.8.1.2]
  TrAFT101_009941 (36613502): molybdopterin synthase catalytic subunit [K03635; EC 2.8.1.12]
  TrAFT101_003615 (36615689): GTP 3',8-cyclase [K03639; EC 4.1.99.22]
  TrAFT101_003544 (36615697): cysteine desulfurase [K04487; EC 2.8.1.7]
  TrAFT101_007890 (36608859): adenylyltransferase and sulfurtransferase [K11996; EC 2.7.7.80, 2.8.1.11]
  URM1 (36608175): ubiquitin related modifier 1 [K12161]
  NCS6 (36613313): cytoplasmic tRNA 2-thiolation protein 1 [K14168; EC 2.7.7.-]
  TrAFT101_011157 (36617129): cytoplasmic tRNA 2-thiolation protein 2 [K14169]
  TrAFT101_000758 (36607560): alkyl hydroperoxide reductase 1 [K14171; EC 1.11.1.24]
  TrAFT101_007141 (36612252): molybdopterin synthase sulfur carrier subunit [K21232]
